Cholesterol metabolism in Gavia stellata

Class: Steroid metabolism. Proteins placed by automatic annotation (unreviewed entries).

Member: adrenodoxin-NADP(+) reductase (EC 1.18.1.6). Genes: N328_04211 (A0A093HK26)
  2 reduced [adrenodoxin] + NADP(+) + H(+) = 2 oxidized [adrenodoxin] + NADPH [RHEA:42312]
Other members. Genes: N328_08657 (A0A093FNT9)
